19 > 3 > 2 > 11
Solanum tuberosum, MapMan bin assignment (Mercator4 v7, UniTato)

Identifier: 19.3.2.11
Parent bin: Protein homeostasis > proteolysis > serine peptidase activities

Genes assigned to this bin (3):
- Soltu.DM.03G000430
- Soltu.DM.09G025590
- Soltu.DM.09G025600
